# Integrated stress response (ISR) signaling pathway - Micrococcus luteus
KEGG pathway mlu04156
Organism: Micrococcus luteus (Prokaryotes > Bacteria > Actinomycetota > Micrococcus)
The steps and any description are KEGG's general ones. This genome's genes are matched to them by orthology.
Class: Cellular Processes > Cell growth and death

[Genes]
- Mlut_06700: tRNA-Met [K14230]
- Mlut_14980: tRNA-Met [K14230]
- Mlut_17540: tRNA-Met [K14230]
- Mlut_00560: chaperone protein DnaK [K04043]
- Mlut_18810: chaperone protein DnaK [K04043]
- Mlut_04090: chaperonin GroL [K04077; EC 5.6.1.7]
- Mlut_16540: chaperonin GroL [K04077; EC 5.6.1.7]
